Aromatic Compound degradation in Thermocrispum agreste DSM 44070
Subsystem of EMBL GEMs Thermocrispum agreste DSM 44070, a genome-scale metabolic model of Thermocrispum agreste DSM 44070. It holds 4 reactions and 1 gene.
The model file names no subsystems; reactions are grouped by the subsystem or pathway that their identifiers have in BiGG, VMH, KEGG or MetaCyc, so a group may be only a fragment of its pathway.

1. Benzoate CoA ligase (BCOALIG), EC 6.2.1.25
   ATP + CoA + 4 H+ + Benzoate → AMP + Diphosphate + Benzoyl-CoA  (cytosol)

2. Succinyl:benzoate CoA transferase (SUCBZT1)
   4 H+ + Succinyl-CoA + Benzoate ⇌ Succinate + Benzoyl-CoA  (cytosol)
   Genes: WP_028846721.1

3. Succinyl:4-hydroxybenzoate CoA transferase (SUCBZT2)
   4-Hydroxybenzoate + Succinyl-CoA ⇌ Succinate + 4 hydroxybenoyl CoA  (cytosol)
   Genes: WP_028846721.1

4. 4-hydroxybenzoate--coenzyme A ligase (BCOALIG2), EC 6.2.1.27
   4-Hydroxybenzoate + ATP + CoA → AMP + Diphosphate + 4 hydroxybenoyl CoA  (cytosol)